One subsystem of Path2Models BMID000000140267, a genome-scale metabolic model of Korarchaeum cryptofilum (strain OPF8): 7 reactions and 10 genes.
The model assigns no subsystems; reactions are grouped by the KEGG pathway of their KEGG reaction, so a group may be only a fragment of its pathway. Arrows are two-way because the pipeline did not curate directions.

1. L-Phenylalanine:2-oxoglutarate aminotransferase, EC 2.6.1.1, 2.6.1.24, 2.6.1.42, 2.6.1.5, 2.6.1.57, 2.6.1.58, 2.6.1.60, 2.6.1.7, 2.6.1.9
   2-oxoglutarate + L-phenylalanine ⇌ keto-phenylpyruvate + L-glutamate  (intracellular)
   Genes: KCR_RS04925 [Kcr_0953] or KCR_RS06230 [Kcr_1206] or MetaCyc_GH12_322_MONOMER or MetaCyc_GH12_342_MONOMER or MetaCyc_GH12_758_MONOMER or MetaCyc_GH12_953_MONOMER or MetaCyc_GH12_1213_MONOMER

2. L-phenylalanine:NAD+ oxidoreductase (deaminating), EC 1.4.1.20, 1.4.1.9
   H2O + NAD(+) + L-phenylalanine ⇌ H(+) + NADH(2-) + NH4(+) + keto-phenylpyruvate  (intracellular)
   Genes: KCR_RS04925 [Kcr_0953] or KCR_RS06230 [Kcr_1206]

3. (S)-3-hydroxyacyl-CoA:NAD+ oxidoreductase, EC 1.1.1.157, 1.1.1.35
   H(+) + NADH(2-) + 3-oxoadipyl-CoA(5-) ⇌ 3-hydroxyadipyl-CoA + NAD(+)  (intracellular)
   Genes: MetaCyc_GH12_118_MONOMER

4. acetaldehyde:NAD+ oxidoreductase (CoA-acetylating), EC 1.2.1.10
   H(+) + NADH(2-) + acetyl-CoA(4-) ⇌ CoA + acetaldehyde + NAD(+)  (intracellular)
   Genes: MetaCyc_GH12_497_MONOMER

5. 2-phenylacetamide amidohydrolase, EC 3.5.1.4
   H(+) + H2O + 2-phenylacetamide ⇌ H(+) + NH4(+) + phenylacetate  (intracellular)
   Genes: KCR_RS05420 [Kcr_1049]

6. L-Phenylalanine:oxygen oxidoreductase (deaminating), EC 1.4.3.2
   H2O + dioxygen + L-phenylalanine ⇌ NH4(+) + keto-phenylpyruvate + hydrogen peroxide  (intracellular)
   Genes: KCR_RS04925 [Kcr_0953] or KCR_RS06230 [Kcr_1206]

7. L-phenylalanine:pyruvate aminotransferase, EC 2.6.1.58
   pyruvate + L-phenylalanine ⇌ keto-phenylpyruvate + L-alanine zwitterion  (intracellular)
   Genes: KCR_RS04925 [Kcr_0953] or KCR_RS06230 [Kcr_1206]

Genes: KCR_RS04925, KCR_RS06230, MetaCyc_GH12_322_MONOMER, MetaCyc_GH12_342_MONOMER, MetaCyc_GH12_758_MONOMER, MetaCyc_GH12_953_MONOMER, MetaCyc_GH12_1213_MONOMER, KCR_RS05420, MetaCyc_GH12_118_MONOMER, MetaCyc_GH12_497_MONOMER

Subsystem: Phenylalanine metabolism